# LOC103829013 targets

Organism: Brassica rapa
Source: PlantRegMap
Method: promoter motif matches that lie in conserved elements or pass the FunTFBS conservation filter

Targets with a functional binding site (FunTFBS) (95):
LOC103827555, LOC103827900, LOC103828805, LOC103828930, LOC103831094, LOC103831193, LOC103831334, LOC103831336, LOC103831367, LOC103831560, LOC103832276, LOC103832340, LOC103832540, LOC103832839, LOC103835832, LOC103835988, LOC103835990, LOC103836872, LOC103837310, LOC103837369, LOC103837370, LOC103837550, LOC103837787, LOC103838138, LOC103838203,
LOC103839198, LOC103839511, LOC103840928, LOC103841026, LOC103841163, LOC103843350, LOC103844512, LOC103844603, LOC103845071, LOC103845143, LOC103845247, LOC103845248, LOC103845327, LOC103846914, LOC103847073, LOC103849253, LOC103850180, LOC103850233, LOC103850792, LOC103851069, LOC103851269, LOC103851711, LOC103852092, LOC103852375, LOC103852906,
LOC103853257, LOC103853265, LOC103853276, LOC103854243, LOC103854912, LOC103855258, LOC103855793, LOC103856380, LOC103857363, LOC103858836, LOC103859096, LOC103859277, LOC103859419, LOC103861112, LOC103861136, LOC103863853, LOC103864394, LOC103864425, LOC103864869, LOC103865115, LOC103865527, LOC103865863, LOC103866668, LOC103867903, LOC103868060,
LOC103868071, LOC103868908, LOC103868925, LOC103868926, LOC103869489, LOC103869950, LOC103870069, LOC103870088, LOC103870264, LOC103870637, LOC103870658, LOC103871653, LOC103872455, LOC103872462, LOC103872647, LOC103872778, LOC103873976, LOC103874045, LOC103875030, LOC103875084

Targets with a motif in a conserved element (1084):
TRNAL-AAG, LOC103872635, LOC103855785, LOC103844014, LOC103832539, LOC103828051, LOC103830766, LOC103868521, LOC103828434, LOC103857128, LOC103865658, LOC103828874, LOC103843515, LOC103831978, LOC103829910, LOC103841216, TRNAS-UGA, LOC103841808, LOC103847515, LOC103832503, LOC103843375, LOC103850607, LOC103862163, LOC103835694, LOC103848884,
LOC103847575, LOC103859752, LOC103844845, LOC103862717, LOC103853615, LOC103872142, LOC103873861, LOC103860026, LOC103854005, LOC103841639, LOC103842991, LOC103847166, LOC103857554, LOC103870196, LOC103838095, LOC103855085, LOC103833399, LOC103868498, LOC103838652, LOC103828201, LOC103873761, LOC103839189, LOC103864337, LOC103850804, LOC103855984,
LOC103849290, LOC103850612, LOC103841232, LOC103855654, LOC103847452, LOC103835821, LOC103857112, LOC103839513, LOC103875164, LOC103858900, LOC103836854, LOC103845766, LOC103858803, LOC103855215, LOC103827676, LOC103874302, LOC103839039, LOC103831542, LOC103847169, LOC103874909, LOC103855763, LOC103852725, LOC103855416, LOC103861075, LOC103874396,
LOC103827699, LOC103863997, LOC103830295, LOC103843566, LOC103856362, LOC103842254, LOC103864659, LOC103859808, LOC103869740, LOC103868237, LOC103842689, LOC103871111, LOC103837525, LOC103851431, LOC103873515, LOC103854470, LOC103837321, LOC103850780, LOC103873642, LOC103852968, LOC103859439, LOC103855135, LOC103827600, LOC103870595, LOC103850836,
LOC103871282, LOC103830365, LOC103869481, LOC103828577, LOC103846535, LOC103871373, LOC103846289, LOC103842716, LOC103829455, LOC103867081, LOC103870284, LOC103865533, LOC103874540, LOC103830141, LOC103837871, LOC103848114, LOC103855296, LOC103859887, LOC103831698, LOC103852071, LOC103834959, LOC103842499, LOC103867407, LOC103841579, LOC103867502,
LOC103835693, LOC103870184, LOC103865722, LOC103874134, LOC103872046, LOC103852176, LOC103857748, LOC103844582, LOC103862248, LOC103843869, LOC103856897, LOC103837904, LOC103853527, LOC103832353, LOC103856921, LOC103837176, LOC103847541, LOC103857606, LOC103841818, LOC103836280, LOC103856984, LOC103827542, LOC103867174, LOC103875346, LOC103862368,
LOC103859287, LOC103843464, LOC103836638, LOC103858562, LOC103830304, LOC103867307, LOC103846334, LOC103860443, LOC103863245, LOC103847417, LOC103839030, LOC103830764, LOC103847508, LOC103859886, LOC103843739, LOC103839367, LOC103836005, LOC103839449, TRNAQ-CUG, LOC103848014, LOC103864351, LOC103855578, LOC103855651, LOC103845250, LOC103847721,
LOC103856835, LOC103845265, LOC103844789, LOC103862412, LOC103842306, LOC103845274, LOC103874327, LOC103830856, LOC103866680, LOC103842175, LOC103862009, LOC103855125, LOC103856120, LOC103839558, LOC103851009, LOC103873088, LOC103846801, LOC103837509, LOC103837466, LOC103843500, LOC103833699, LOC103834253, LOC103872715, LOC103872766, LOC103871069,
LOC103864688, LOC103832713, LOC103855867, LOC103870973, LOC103867175, LOC103867715, LOC103861600, LOC103859100, LOC103843672, LOC103857361, LOC103831034, LOC103828561, LOC103841749, LOC103852343, LOC103835339, LOC103861699, LOC103874225, LOC103858145, LOC103836703, LOC103863384, LOC103870262, LOC103863428, LOC103830284, LOC103837571, LOC103872538,
LOC103831911, LOC103873839, LOC103846977, LOC103844233, LOC103840621, LOC103846258, LOC103840391, LOC103863424, LOC103855458, LOC103850873, LOC103870837, LOC103849906, LOC103841829, LOC103868360, LOC103861228, LOC103859319, LOC103832115, LOC103840509, LOC103841689, LOC103833543, LOC103859268, LOC103836440, LOC103829952, LOC103870294, LOC103865588,
LOC103834331, LOC103841233, LOC103851649, LOC103874303, LOC103874721, LOC103847483, LOC103857402, LOC103850359, LOC103843356, LOC103865311, LOC103864356, LOC103857775, LOC103845409, LOC103844697, LOC103843541, LOC103849206, LOC103868373, LOC103863604, LOC103834990, LOC103859132, LOC103830654, LOC103832403, LOC103830444, LOC103856593, LOC103833848,
LOC103860940, TRNAK-UUU, LOC103862969, LOC103858864, LOC103870528, LOC103847205, LOC103869567, LOC103835933, LOC103832063, LOC103841159, LOC103871228, LOC103865774, LOC103845700, LOC103835203, LOC103837076, LOC103842178, LOC103837606, LOC103854469, LOC103842112, LOC103853859, LOC103835201, LOC103834416, LOC103837239, LOC103831720, LOC103829527,
LOC103855799, LOC103860635, LOC103865559, LOC103872332, LOC103872338, LOC103857427, LOC103853831, LOC103869578, LOC103834426, LOC103845100, LOC103844699, TRNAL-CAG, LOC103854648, LOC103873563, LOC103870468, LOC103828846, LOC103857182, LOC103831979, LOC103829151, LOC103858055, LOC103832461, LOC103864015, LOC103867586, LOC103849759, LOC103834696,
LOC103874539, LOC103839436, LOC103847167, LOC103845003, TRNAD-GUC, LOC103848908, LOC103846498, LOC103865677, LOC103859759, LOC103867396, LOC103871371, LOC103837110, LOC103869718, LOC103856512, LOC103833187, LOC103844577, LOC103851314, LOC103872539, LOC103859047, LOC103862295, LOC103831683, LOC103864553, LOC103831049, LOC103847524, TRNAL-UAG,
LOC103830344, LOC103849912, LOC103872567, LOC103834111, LOC103828172, LOC103855811, LOC103856545, LOC103866872, LOC103855707, LOC103865522, LOC103862267, LOC103846584, LOC103866501, LOC103834270, LOC103829469, LOC103855643, LOC103865160, LOC103838642, TRNAV-AAC, LOC103847432, LOC103863507, LOC103858887, LOC103855195, LOC103862496, LOC103870544,
LOC103863423, LOC103850677, LOC103865723, LOC103870023, TRNAG-GCC, LOC103844062, LOC103833828, LOC103840646, LOC103830102, LOC103836944, LOC103847418, LOC103845095, LOC103847272, LOC103837974, LOC103853413, LOC103833737, LOC103828393, LOC103868649, LOC103857896, LOC103861325, LOC103847184, LOC103831544, LOC103855570, LOC103832914, LOC103844987,
LOC103827626, LOC103859825, LOC103841053, LOC103866761, LOC103870308, LOC103833002, LOC103872038, LOC103875287, LOC103867968, LOC103870915, TRNAT-CGU, LOC103856969, LOC103857686, LOC103850920, LOC103837477, LOC103852714, LOC103835940, LOC103866759, LOC103839440, LOC103872735, LOC103847087, LOC103858799, LOC103847250, LOC103867091, LOC103847841,
LOC103869796, LOC103860155, LOC103873384, LOC103866237, LOC103869928, LOC103865428, LOC103846898, LOC103856121, LOC103854575, LOC103868931, LOC103870525, LOC103865991, LOC103875012, LOC103829200, LOC103856761, LOC103836514, LOC103858995, LOC103850206, LOC103842541, LOC103856361, LOC103855860, LOC103831409, LOC103846854, LOC103870493, LOC103870976,
LOC103831867, LOC103853829, LOC103829116, LOC103832610, LOC103872090, LOC103869914, LOC103859174, LOC103846999, LOC103850513, LOC103850981, LOC103832566, LOC103842317, LOC103843958, LOC103873726, LOC103828184, LOC103858515, LOC103871190, LOC103862891, LOC103851301, LOC103836337, LOC103838053, LOC103866098, LOC103874040, LOC103874149, LOC103859286,
LOC103839913, LOC103873881, LOC103829752, LOC103858405, TRNAI-AAU, LOC103827745, LOC103872401, LOC103841801, LOC103872803, LOC103868617, LOC103864699, LOC103866238, LOC103837341, LOC103836535, LOC103874949, LOC103842696, LOC103846853, LOC103830951, LOC103873215, LOC103843266, LOC103844063, LOC103832441, LOC103838115, LOC103858540, LOC103840641,
LOC103864672, LOC103855518, LOC103864202, LOC103859267, LOC103838116, LOC103840945, LOC103850318, LOC103873902, LOC103855922, LOC103872566, LOC103834778, LOC103845047, LOC103852638, LOC103862344, LOC103835739, LOC103872226, LOC103852552, LOC103864169, LOC103856689, LOC103849452, LOC103833420, LOC103874338, LOC103858289, LOC103853218, LOC103863315,
LOC103833166, LOC103870491, LOC103865652, LOC103853830, LOC103867356, LOC103846389, LOC103827510, LOC103857877, LOC103870533, LOC103862804, LOC103872709, LOC103841308, LOC103849451, LOC103834884, LOC103859554, LOC103835398, LOC103850585, LOC103860771, LOC103844776, LOC103847442, LOC103867272, LOC103832876, LOC103845262, LOC103874111, LOC103855445,
LOC103841529, LOC103856952, LOC103862568, LOC103829201, LOC103860660, LOC103874470, LOC103842629, LOC103868618, TRNAA-CGC, LOC103836504, LOC103831658, LOC103858438, LOC103833891, LOC103875290, LOC103846996, LOC103868951, LOC103852628, LOC103872568, LOC103851210, LOC103873833, LOC103842152, LOC103872306, LOC103841585, LOC103836796, LOC103847690,
LOC103841511, LOC103846899, TRNASTOP-CUA, LOC103865833, TRNAA-UGC, LOC103874008, TRNAH-GUG, LOC103835740, LOC103846587, LOC103865593, LOC103844019, LOC103830273, LOC103851268, LOC103866240, LOC103849665, LOC103842715, LOC103852607, LOC103866694, LOC103856456, LOC103848380, LOC103835147, LOC103866388, LOC103831521, LOC103831220, LOC103875226,
LOC103841528, LOC103862233, LOC103837602, LOC103863158, LOC103858120, LOC103856312, LOC103855275, LOC103835397, LOC103863124, LOC103835209, LOC103851114, LOC103869566, LOC103841927, LOC103827828, LOC103840966, LOC103843547, LOC103827803, LOC103846844, LOC103841321, LOC103858246, LOC103848914, LOC103843434, LOC103843649, LOC103868499, LOC103866104,
LOC103861949, LOC103850040, LOC103837776, LOC103874867, LOC103833823, LOC103866088, LOC103861118, LOC103836977, LOC103829063, LOC103859438, LOC103845235, LOC103867010, LOC103846972, LOC103829558, LOC103843593, LOC103843027, LOC103846383, LOC103859987, LOC103865796, LOC103873170, LOC103833670, LOC103851274, LOC103867651, LOC103857618, LOC103868359,
LOC103836697, LOC103870778, LOC103872617, LOC103843051, LOC103845867, LOC103866834, LOC103866672, LOC103836125, TRNAI-UAU, LOC103859322, LOC103866935, LOC103838196, LOC103836669, LOC103844015, LOC103850415, LOC103839174, LOC103829245, LOC103859288, LOC103867839, LOC103837476, LOC103830590, LOC103873963, LOC103860950, LOC103861675, LOC103843418,
LOC103865906, LOC103859044, LOC103845721, LOC103867752, LOC103834396, LOC103863426, LOC103847190, LOC103869601, LOC103827737, LOC103828023, LOC103871217, LOC103846800, LOC103861071, LOC103841624, LOC103828169, LOC103866772, LOC103872571, LOC103862094, LOC103865395, LOC103830661, LOC103841986, LOC103869449, LOC103861459, LOC103844385, LOC103859060,
LOC103846569, LOC103835446, LOC103869122, LOC103833400, LOC103835935, LOC103875394, LOC103830759, LOC103870829, LOC103828510, LOC103843591, TRNAT-AGU, LOC103858241, LOC103841669, LOC103850584, LOC103844258, LOC103873407, LOC103854554, LOC103842904, LOC103847968, LOC103859754, LOC103843681, LOC103852053, LOC103834946, LOC103842177, LOC103835892,
LOC103843674, LOC103858112, LOC103851214, LOC103847158, LOC103870675, LOC103872613, LOC103836797, LOC103856249, LOC103847555, LOC103858114, LOC103859761, LOC103833003, LOC103831863, LOC103842508, LOC103872287, LOC103861006, LOC103843028, LOC103841697, LOC103843818, LOC103870261, LOC103842714, LOC103854982, LOC103859409, LOC103845657, LOC103841699,
LOC103867589, LOC103842730, LOC103836512, LOC103828407, LOC103866990, LOC103864265, LOC103835013, LOC103863425, LOC103847119, LOC103848511, LOC103852551, LOC103872035, LOC103845706, LOC103863649, LOC103847419, LOC103851096, LOC103870253, LOC103866806, LOC103872275, LOC103837601, LOC103870942, LOC103844064, LOC103873043, LOC103874316, LOC103866607,
LOC103852331, LOC103852153, LOC103871151, LOC103847595, LOC103841764, LOC103837320, LOC103851606, LOC103859351, LOC103828779, LOC103854239, LOC103844362, LOC103841661, LOC103849475, LOC103861834, LOC103851765, LOC103837581, LOC103834156, LOC103842255, LOC103870888, LOC103839194, LOC103860270, LOC103858294, LOC103869367, LOC103874226, LOC103861512,
LOC103865786, LOC103829334, LOC103865019, LOC103834507, LOC103842855, LOC103844384, LOC103830398, LOC103830254, LOC103867662, LOC103855840, LOC103853367, LOC103840913, LOC103865646, LOC103842160, LOC103873755, LOC103860158, LOC103864535, LOC103860108, LOC103868950, LOC103849243, LOC103872273, LOC103850606, LOC103835208, LOC103852042, LOC103875313,
LOC103831699, LOC103836469, LOC103858979, LOC103833745, LOC103843376, TRNAN-GUU, LOC103864134, LOC103853240, LOC103843700, LOC103872721, LOC103842498, LOC103855730, LOC103849764, LOC103858136, LOC103848096, LOC103859770, LOC103839096, LOC103870802, LOC103831920, LOC103869435, LOC103848816, LOC103864339, LOC103866981, LOC103839051, LOC103872763,
LOC103872124, LOC103840034, LOC103851385, LOC103831595, LOC103856869, LOC103858885, LOC103859331, LOC103842244, LOC103827697, LOC103846822, LOC103855502, LOC103869160, LOC103831575, LOC103844067, LOC103847360, LOC103828881, LOC103847236, LOC103841150, LOC103868378, LOC103850620, LOC103860557, LOC103870348, LOC103836630, LOC103847139, LOC103871858,
LOC103854703, LOC103859035, LOC103873049, LOC103867196, LOC103843705, LOC103846476, LOC103831793, LOC103830806, LOC103831909, LOC103847949, LOC103831868, LOC103857527, LOC103849153, LOC103833834, LOC103859687, LOC103835863, LOC103853231, LOC103847611, LOC103861398, LOC103850793, LOC103832216, LOC103873859, LOC103853700, LOC103872390, LOC103874388,
LOC103835476, LOC103866559, LOC103855455, LOC103839510, LOC103851018, LOC103875289, LOC103846284, LOC103854420, LOC103859748, LOC103850676, LOC103852574, LOC103843343, LOC103840828, LOC103834441, LOC103865589, LOC103842632, LOC103866496, LOC103863944, LOC103840023, LOC103851798, LOC103865740, LOC103833190, LOC103852164, LOC103855327, LOC103853248,
LOC103850961, LOC103864199, LOC103863277, LOC103843832, LOC103847558, LOC103870666, LOC103857373, LOC103832970, LOC103846283, LOC103829152, LOC103851966, LOC103834128, LOC103864859, LOC103834112, LOC103842559, LOC103855059, LOC103829255, LOC103853422, LOC103829973, LOC103875430, LOC103845623, LOC103832350, LOC103828105, LOC103828109, LOC103841706,
LOC103872123, LOC103841482, LOC103862848, LOC103838238, LOC103861040, LOC103851799, LOC103838069, LOC103835252, LOC103851257, LOC103851057, LOC103869852, LOC103851184, LOC103830395, LOC103860558, LOC103831244, LOC103831704, LOC103871408, LOC103849728, LOC103836025, LOC103846285, LOC103871554, LOC103868928, LOC103871124, TRNAS-CGA, LOC103857077,
LOC103836707, TRNAP-UGG, LOC103854106, LOC103846873, LOC103852348, LOC103855991, LOC103833466, LOC103875395, LOC103859028, LOC103832834, LOC103837852, LOC103851720, LOC103837594, LOC103866117, LOC103836006, LOC103851234, LOC103858415, LOC103858779, LOC103845099, LOC103870104, LOC103842129, LOC103837868, LOC103872473, LOC103865327, LOC103830755,
LOC103852576, LOC103829976, LOC103866118, LOC103842445, LOC103830281, LOC103867877, LOC103860312, LOC103852780, LOC103845981, LOC103845594, LOC103864263, LOC103845603, LOC103854349, LOC103843560, LOC103847462, TRNAC-GCA, LOC103856889, LOC103857198, LOC103868982, LOC103857597, LOC103874907, LOC103855297, LOC103845181, LOC103863427, LOC103841709,
LOC103869882, LOC103868500, LOC103835997, LOC103844297, LOC103842581, LOC103859688, LOC103835474, LOC103845087, LOC103861911, LOC103870345, LOC103827675, LOC103837738, LOC103837879, LOC103860430, LOC103871568, LOC103860738, LOC103850610, LOC103870353, LOC103837603, LOC103844170, LOC103838202, LOC103842054, LOC103828240, LOC103875220, LOC103832474,
LOC103837897, LOC103831682, LOC103874743, LOC103838240, LOC103839366, LOC103851573, LOC103861182, LOC103870742, LOC103856378, LOC103836467, LOC103851821, LOC103840080, LOC103851458, LOC103874059, LOC103850679, LOC103874938, LOC103864898, LOC103854213, LOC103842997, LOC103858863, LOC103861569, LOC103849661, LOC103833554, LOC103840670, LOC103838908,
LOC103873416, LOC103852672, LOC103873310, LOC103834515, LOC103869584, LOC103866532, LOC103875451, LOC103828674, LOC103844178

Product: ethylene-responsive transcription factor 12-like
